Target: Timp2
Organism: Rattus norvegicus (translated from human by orthology)
Identifier: P30121
Protein name: Metalloproteinase inhibitor 2

Regulation collected from pathway and interaction resources:
- A6JCR6 activates Timp2 [SPIKE; PMID 17201186]
- Src (Proto-oncogene tyrosine-protein kinase Src) acts on Timp2 [PhosphoSite; PMID 30227959]
- Signalling regulators without a cited paper, each activates Timp2: Mapk1, Tlcd3a [Wang]
- Signalling regulators without a cited paper, each inhibits Timp2: Reck [Wang]
- Sp1 (Transcription factor Sp1) induces transcription of Timp2 [ExTRI, RegNetwork, TRED, TRRUST, DoRothEA confidence A; PMID 10764764, 15691353, 16275157]
- A0A0G2JSI8 regulates transcription of Timp2 [HTRIdb; PMID 20610535]
- A6HC66 induces transcription of Timp2 [TRRUST, DoRothEA confidence D; PMID 17332917]
- Dnmt3a (DNA (cytosine-5)-methyltransferase 3A) represses transcription of Timp2 [ExTRI, SIGNOR; PMID 19786833]
- Egr1 induces transcription of Timp2 [GEREDB, PAZAR, RegNetwork, TRED, DoRothEA confidence A; PMID 12571843]
- Etv4 induces transcription of Timp2 [RegNetwork, TRED, TRRUST, DoRothEA confidence A; PMID 8810321]
- Jun (Transcription factor Jun) induces transcription of Timp2 [ReMap, RegNetwork, TRED, TRRUST, DoRothEA confidence A; PMID 8810321]
- Nr4a1 (Nuclear receptor subfamily 4 group A member 1) induces transcription of Timp2 [TRRUST, DoRothEA confidence D; PMID 22551568]
- Pttg1 (Securin) represses transcription of Timp2 [TRRUST; PMID 19351864]
- Sp3 induces transcription of Timp2 [RegNetwork, TRED, TRRUST, DoRothEA confidence A; PMID 10764764]
- Tfap2a induces transcription of Timp2 [RegNetwork, TRED, TRRUST, DoRothEA confidence A; PMID 8810321]
- Phosphorylation at Tyr62 by Src [PhosphoSite]
- Phosphorylation at Tyr90 by Src [PhosphoSite]
- Phosphorylation at Tyr165 by Src [PhosphoSite]
- Binding partners, no direction known: Mmp14 [HINT, HPRD, Lit-BM-17, SPIKE; PMID 19010413, 24112707, 33961781, 8804434, 9422789, 9724659, 12475252]